Galactose metabolism in Bullifex porci

Class: Carbohydrate metabolism. Proteins placed by automatic annotation (unreviewed entries).

Member: UDP-glucose 4-epimerase (EC 5.1.3.2). Genes: galE (FYJ80_11295, A0A7X2PEE8)
  UDP-alpha-D-glucose = UDP-alpha-D-galactose [RHEA:22168]
